Pathway: Oxidative phosphorylation - Uncinocarpus reesii
KEGG pathway ure00190
Organism: Uncinocarpus reesii (Eukaryotes > Fungi > Ascomycetes > Eurotiomycetes)
The steps and any description are KEGG's general ones. This genome's genes are matched to them by orthology.
Class: Metabolism > Energy metabolism

## Reactions
* Succinate + Quinone => Fumarate + Hydroquinone. Quinone + Succinate <=> Hydroquinone + Fumarate (R02164, EC 1.3.5.1). Catalysed by succinate dehydrogenase (ubiquinone) flavoprotein subunit: UREG_01411, UREG_03831; succinate dehydrogenase (ubiquinone) iron-sulfur subunit: UREG_04544; succinate dehydrogenase (ubiquinone) cytochrome b560 subunit: UREG_03828, UREG_07057.
* Ubiquinone + NADH + H+ => Ubiquinol + NAD+. Ubiquinone + NADH + H+ + 4 H+ <=> Ubiquinol + NAD+ + 4 H+ (R11945, EC 7.1.1.2). Catalysed by NADH dehydrogenase (ubiquinone) Fe-S protein 1: UREG_04070; NADH dehydrogenase (ubiquinone) Fe-S protein 2: UREG_01832; NADH dehydrogenase (ubiquinone) Fe-S protein 3: UREG_01282; NADH dehydrogenase (ubiquinone) Fe-S protein 7: UREG_05671; NADH dehydrogenase (ubiquinone) Fe-S protein 8: UREG_01972; NADH dehydrogenase (ubiquinone) flavoprotein 1: UREG_05077; NADH dehydrogenase (ubiquinone) flavoprotein 2: UREG_00971.
* Ubiquinone + Succinate <=> Ubiquinol + Fumarate (R13223, EC 1.3.5.1). Catalysed by succinate dehydrogenase (ubiquinone) flavoprotein subunit: UREG_01411, UREG_03831; succinate dehydrogenase (ubiquinone) iron-sulfur subunit: UREG_04544.

## Other genes on the map
* UREG_03992: similar to NADH-ubiquinone oxidoreductase [K03939]
* UREG_03059: NADH-ubiquinone oxidoreductase 14.8 kDa subunit [K03950]
* UREG_05940: NADH-ubiquinone oxidoreductase 20.8 kDa subunit [K03952]
* UREG_00184: similar to NADH dehydrogenase / NADH dehydrogenase [K03963]
* UREG_02093: hypothetical protein [K03964]
* UREG_00726: similar to 64 kDa mitochondrial NADH dehydrogenase [K03885; EC 1.6.5.9]
* UREG_03337: similar to alternative NADH-dehydrogenase [K03885; EC 1.6.5.9]
* UREG_00690: ubiquinol-cytochrome c reductase iron-sulfur subunit [K00411; EC 7.1.1.8]
* UREG_06035: cytochrome c1 [K00413]
* UREG_04088: hypothetical protein [K00415]
* UREG_05272: hypothetical protein [K00416]
* UREG_05547: hypothetical protein [K00417]
* UREG_01051: hypothetical protein [K00419]
* UREG_02775: hypothetical protein [K02257; EC 2.5.1.141]
* UREG_04111: cytochrome c oxidase subunit IV [K02263]
* UREG_03945: cytochrome c oxidase polypeptide VI [K02264]
* UREG_01785: cytochrome c oxidase polypeptide IV [K02265]
* UREG_06443: cytochrome c oxidase polypeptide VIb [K02267]
* UREG_06105: hypothetical protein [K02269]
* UREG_06395: cytochrome c oxidase assembly protein ctaG [K02258]
* UREG_01235: cytochrome c oxidase assembly protein COX15 [K02259; EC 1.17.99.9]
* UREG_01419: hypothetical protein [K02260]
* UREG_06457: cytochrome c [K08738]
* UREG_01564: ATP synthase F1, alpha subunit [K02132]
* UREG_04109: ATP synthase F1, beta subunit [K02133; EC 7.1.2.2]
* UREG_06695: ATP synthase F1, gamma subunit [K02136]
* UREG_06717: ATP synthase F1, epsilon subunit [K02134]
* UREG_06408: ATP synthase F1, delta subunit [K02137]
* UREG_01575: ATP synthase subunit 4 [K02127]
* UREG_00730: hypothetical protein [K02139]
* UREG_07397: hypothetical protein [K02141]
* UREG_02661: hypothetical protein [K02143]
* UREG_03969: V-type ATPase, A subunit [K02145; EC 7.1.2.2]
* UREG_06480: V-type ATPase, B subunit [K02147]
* UREG_05929: hypothetical protein [K02148]
* UREG_05247: V-type ATPase, D subunit [K02149]
* UREG_04513: vacuolar ATP synthase subunit E [K02150]
* UREG_02449: V-type ATPase, F subunit [K02151]
* UREG_02118: V-type ATPase, G subunit [K02152]
* UREG_03394: hypothetical protein [K02144]
* UREG_05285: vacuolar ATP synthase 98 kDa subunit [K02154]
* UREG_04557: vacuolar ATP synthase subunit c [K02155]
* UREG_07304: ATP synthase [K02146]
* UREG_04095: plasma-membrane proton-efflux P-type ATPase [K01535; EC 7.1.2.1]
* UREG_07653: inorganic pyrophosphatase [K01507; EC 3.6.1.1]
